One subsystem of EMBL GEMs Chryseobacterium polytrichastri DSM 26899, a genome-scale metabolic model of Chryseobacterium polytrichastri DSM 26899: 5 reactions and 5 genes.
The model file names no subsystems; reactions are grouped by the subsystem or pathway that their identifiers have in BiGG, VMH, KEGG or MetaCyc, so a group may be only a fragment of its pathway.

reaction | equation | compartment | EC | gene rule | PMID
Glutaminase | L-Glutamine + H2O => L-Glutamate + Ammonium | periplasm | 6.3.5.5 | WP_073291128.1 | -
Glutamine synthetase | ATP + L-Glutamate + Ammonium => ADP + L-Glutamine + H+ + Phosphate | cytosol | 6.3.1.2 | WP_073293143.1 | -
Glutaminase | L-Glutamine + H2O => L-Glutamate + Ammonium | cytosol | 6.3.5.5 | WP_073292602.1 or WP_073297813.1 | -
Glutamate dehydrogenase  NAD | L-Glutamate + H2O + NAD+ => 2-Oxoglutarate + H+ + NADH + Ammonium | cytosol | 1.4.1.4 | WP_073293695.1 | -
Glutamate dehydrogenase (NADP) | L-Glutamate + H2O + NADP+ <=> 2-Oxoglutarate + H+ + NADPH + Ammonium | cytosol | 1.4.1.4 | WP_073293695.1 | -

Genes: WP_073293143.1, WP_073293695.1, WP_073292602.1, WP_073297813.1, WP_073291128.1

Subsystem: Glutamate metabolism